Organism: Lonicera japonica
Source: MapMan bin assignment (PLAZA 5.0)

Genes assigned to this bin (3):
- Lj1C290G6
- Lj1C297T8
- Lj1A297G59

MapMan bin: Lipid metabolism > glycerolipid biosynthesis > phosphatidylethanolamine > mitochondrial phosphatidylserine decarboxylation pathway > membrane juxtaposition-dependent route > MICOS complex > component DGS1
Identifier: 5.2.4.3.2.1.3
Parent bin: Lipid metabolism > glycerolipid biosynthesis > phosphatidylethanolamine > mitochondrial phosphatidylserine decarboxylation pathway > membrane juxtaposition-dependent route > MICOS complex
